UDP-alpha-D-glucuronate biosynthesis in Helicobacter apodemus

Class: Nucleotide-sugar biosynthesis. Proteins placed by automatic annotation (unreviewed entries).

Sub-pathway: UDP-alpha-D-glucuronate from UDP-alpha-D-glucose
Step 1 of 1: UDP-glucose 6-dehydrogenase (EC 1.1.1.22). Genes: LS72_006830 (A0A4U8UDV6)
  UDP-alpha-D-glucose + 2 NAD(+) + H2O = UDP-alpha-D-glucuronate + 2 NADH + 3 H(+) [RHEA:23596]
